Protoheme biosynthesis in Bradyrhizobium neotropicale

Class: Porphyrin-containing compound metabolism. Proteins placed by automatic annotation (unreviewed entries).

Sub-pathway: protoheme from protoporphyrin-IX
Step 1 of 1: protoporphyrin ferrochelatase (EC 4.98.1.1); coproporphyrin ferrochelatase (EC 4.99.1.9). Genes: hemH (AXW67_07570, A0A176ZAY3)
  heme b + 2 H(+) = protoporphyrin IX + Fe(2+) [RHEA:22584]
  Fe-coproporphyrin III + 2 H(+) = coproporphyrin III + Fe(2+) [RHEA:49572]
